# Glycerophospholipid metabolism - Pseudomonas cucumis
KEGG pathway pcuc00564
Organism: Pseudomonas cucumis (Prokaryotes > Bacteria > other Gammaproteobacteria > Pseudomonas)
The steps and any description are KEGG's general ones. This genome's genes are matched to them by orthology.
Only part of this genome's gene assignments is listed here.
Class: Metabolism > Lipid metabolism

[Phosphatidylethanolamine (PE) biosynthesis, PA => PS => PE (module M00093, complete in this genome)]
1) Phosphatidate => CDP-diacylglycerol. CTP + Phosphatidate <=> Diphosphate + CDP-diacylglycerol (R01799, EC 2.7.7.41). Catalysed by phosphatidate cytidylyltransferase: PSH97_05325, PSH97_28345.
2) CDP-diacylglycerol => Phosphatidylserine. CDP-diacylglycerol + L-Serine <=> CMP + Phosphatidylserine (R01800, EC 2.7.8.8). Catalysed by CDP-diacylglycerol---serine O-phosphatidyltransferase: pssA (PSH97_14460); CDP-diacylglycerol---serine O-phosphatidyltransferase: pssA (PSH97_23585).
3) Phosphatidylserine => Phosphatidylethanolamine. Phosphatidylserine <=> Phosphatidylethanolamine + CO2 (R02055, EC 4.1.1.65). Catalysed by phosphatidylserine decarboxylase: asd (PSH97_02380).

[Further reactions]
  1,2-Diacyl-sn-glycerol => Phosphatidate. ATP + 1,2-Diacyl-sn-glycerol <=> ADP + Phosphatidate (R02240, EC 2.7.1.107). Catalysed by diacylglycerol kinase (ATP): PSH97_05705.
  sn-Glycero-3-phosphocholine => sn-Glycerol 3-phosphate + Choline. sn-Glycero-3-phosphocholine + H2O <=> Choline + sn-Glycerol 3-phosphate (R01030, EC 3.1.4.46). Catalysed by glycerophosphoryl diester phosphodiesterase: PSH97_06960, PSH97_09635.
  sn-Glycerol 3-phosphate <=> Glycerone phosphate. sn-Glycerol 3-phosphate + NAD+ <=> Glycerone phosphate + NADH + H+ (R00842, EC 1.1.1.94). Catalysed by glycerol-3-phosphate dehydrogenase (NAD(P)+): PSH97_07530.
  1-Acyl-sn-glycerol 3-phosphate => Phosphatidate. Phosphatidate + CoA <=> 1-Acyl-sn-glycerol 3-phosphate + Acyl-CoA (R02241, EC 2.3.1.51). Catalysed by 1-acyl-sn-glycerol-3-phosphate acyltransferase: PSH97_00050, PSH97_09040.
  sn-Glycerol 3-phosphate <=> Glycerone phosphate. sn-Glycerol 3-phosphate + NADP+ <=> Glycerone phosphate + NADPH + H+ (R00844, EC 1.1.1.94). Catalysed by glycerol-3-phosphate dehydrogenase (NAD(P)+): PSH97_07530.
  sn-Glycerol 3-phosphate <=> Glycerone phosphate. sn-Glycerol 3-phosphate + FAD <=> Glycerone phosphate + FADH2 (R00848, EC 1.1.5.3). Catalysed by glycerol-3-phosphate dehydrogenase: glpD (PSH97_22240).
  sn-Glycerol 3-phosphate => 1-Acyl-sn-glycerol 3-phosphate. sn-Glycerol 3-phosphate + Acyl-CoA <=> 1-Acyl-sn-glycerol 3-phosphate + CoA (R00851, EC 2.3.1.15). Catalysed by glycerol-3-phosphate O-acyltransferase: plsB (PSH97_05225).
  sn-Glycerol 3-phosphate => 1-Acyl-sn-glycerol 3-phosphate. Acyl phosphate + sn-Glycerol 3-phosphate <=> 1-Acyl-sn-glycerol 3-phosphate + Orthophosphate (R12241, EC 2.3.1.275). Catalysed by acyl phosphate:glycerol-3-phosphate acyltransferase: plsY (PSH97_25490).
  Ethanolamine <=> Acetaldehyde. Ethanolamine <=> Acetaldehyde + Ammonia (R00749, EC 4.3.1.7). Catalysed by ethanolamine ammonia-lyase large subunit: PSH97_24615; ethanolamine ammonia-lyase small subunit: eutC (PSH97_24620).
  sn-Glycero-3-phosphoethanolamine => Ethanolamine + sn-Glycerol 3-phosphate. sn-Glycero-3-phosphoethanolamine + H2O <=> Ethanolamine + sn-Glycerol 3-phosphate (R01470, EC 3.1.4.46). Catalysed by glycerophosphoryl diester phosphodiesterase: PSH97_06960, PSH97_09635.
  CDP-diacylglycerol => Phosphatidylglycerophosphate. CDP-diacylglycerol + sn-Glycerol 3-phosphate <=> CMP + Phosphatidylglycerophosphate (R01801, EC 2.7.8.5). Catalysed by CDP-diacylglycerol---glycerol-3-phosphate 3-phosphatidyltransferase: pgsA (PSH97_16185).
  Phosphatidylglycerophosphate => Phosphatidylglycerol. Phosphatidylglycerophosphate + H2O <=> Phosphatidylglycerol + Orthophosphate (R02029, EC 3.1.3.27). Catalysed by phosphatidylglycerophosphatase A: PSH97_24775.
  CDP-diacylglycerol => Phosphatidylcholine. CDP-diacylglycerol + Choline <=> CMP + Phosphatidylcholine (R05794, EC 2.7.8.24). Catalysed by phosphatidylcholine synthase: PSH97_11335.

[Other genes on the map]
  PSH97_26530: haloacid dehalogenase-like hydrolase [K21830; EC 3.1.3.75]

[Modules complete in this genome]
  Phosphatidylethanolamine (PE) biosynthesis, PA => PS => PE (M00093)
